Organism: Castanea mollissima
Source: PlantRegMap (part 2 of 2)

Genes with the motif in their promoter, continued:
g73407, g73646, g73716, g73720, g73773, g73829, g73888, g73930, g74035, g74066, g74075, g74426, g74780, g74870, g75016, g75123, g75179, g753, g75608, g75673, g7599, g76199, g76202, g76212, g76222,
g76223, g76239, g76241, g76825, g76837, g76842, g7711, g7722, g7724, g77346, g7756, g77694, g77703, g77890, g78047, g78584, g78946, g78977, g79243, g79546, g7958, g79680, g79983, g80224, g80251,
g8089, g8146, g835, g8373, g8420, g8557, g8572, g8573, g8586, g8606, g8611, g8702, g8728, g8748, g8859, g8889, g895, g8957, g898, g8980, g9013, g9083, g9167, g917, g9186,
g9228, g9232, g9283, g9350, g938, g9407, g947, g9471, g9520, g9623, g972, g9768, g9774, g9782, g9822, g9860, g987, g9903, g9947, g9961, g9963, g9987, maker-scaffold00025-augustus-gene-1.38, maker-scaffold00033-augustus-gene-1.32, maker-scaffold00034-augustus-gene-0.21,
maker-scaffold00076-augustus-gene-0.51, maker-scaffold00081-snap-gene-1.35, maker-scaffold00094-augustus-gene-1.37, maker-scaffold00098-snap-gene-0.35, maker-scaffold00105-augustus-gene-0.36, maker-scaffold00112-augustus-gene-1.36, maker-scaffold00112-snap-gene-0.22, maker-scaffold00119-augustus-gene-0.29, maker-scaffold00135-snap-gene-0.38, maker-scaffold00140-augustus-gene-0.33, maker-scaffold00144-augustus-gene-0.24, maker-scaffold00146-augustus-gene-1.14, maker-scaffold00152-snap-gene-1.25, maker-scaffold00157-snap-gene-1.35, maker-scaffold00165-augustus-gene-0.23, maker-scaffold00177-augustus-gene-0.29, maker-scaffold00198-snap-gene-1.30, maker-scaffold00204-snap-gene-1.21, maker-scaffold00217-augustus-gene-0.31, maker-scaffold00228-snap-gene-0.32, maker-scaffold00247-augustus-gene-0.33, maker-scaffold00263-augustus-gene-0.31, maker-scaffold00287-snap-gene-0.44, maker-scaffold00293-augustus-gene-0.34, maker-scaffold00323-snap-gene-0.52,
maker-scaffold00327-augustus-gene-0.35, maker-scaffold00330-snap-gene-1.25, maker-scaffold00335-snap-gene-1.8, maker-scaffold00350-snap-gene-0.33, maker-scaffold00380-snap-gene-0.35, maker-scaffold00408-snap-gene-0.38, maker-scaffold00427-snap-gene-0.44, maker-scaffold00447-snap-gene-1.11, maker-scaffold00491-snap-gene-0.44, maker-scaffold00492-augustus-gene-1.6, maker-scaffold00494-augustus-gene-1.6, maker-scaffold00529-augustus-gene-0.24, maker-scaffold00552-augustus-gene-1.5, maker-scaffold00583-snap-gene-0.36, maker-scaffold00590-snap-gene-0.41, maker-scaffold00652-snap-gene-0.46, maker-scaffold00678-snap-gene-0.24, maker-scaffold00692-snap-gene-0.37, maker-scaffold00699-augustus-gene-0.54, maker-scaffold00728-augustus-gene-0.29, maker-scaffold00729-snap-gene-0.45, maker-scaffold00729-snap-gene-0.50, maker-scaffold00739-augustus-gene-0.45, maker-scaffold00752-snap-gene-0.37, maker-scaffold00792-snap-gene-0.31,
maker-scaffold00808-snap-gene-0.34, maker-scaffold00814-snap-gene-0.39, maker-scaffold00834-snap-gene-0.41, maker-scaffold00866-augustus-gene-0.35, maker-scaffold00882-augustus-gene-0.37, maker-scaffold00906-snap-gene-0.45, maker-scaffold00906-snap-gene-0.46, maker-scaffold00976-snap-gene-0.56, maker-scaffold00985-augustus-gene-0.40, maker-scaffold00992-snap-gene-0.47, maker-scaffold01006-snap-gene-0.24, maker-scaffold01009-augustus-gene-0.44, maker-scaffold01029-snap-gene-0.40, maker-scaffold01039-snap-gene-0.36, maker-scaffold01058-snap-gene-1.18, maker-scaffold01091-snap-gene-0.29, maker-scaffold01100-augustus-gene-0.35, maker-scaffold01102-snap-gene-0.31, maker-scaffold01143-augustus-gene-0.37, maker-scaffold01149-snap-gene-0.53, maker-scaffold01156-snap-gene-0.33, maker-scaffold01158-augustus-gene-0.20, maker-scaffold01182-augustus-gene-0.37, maker-scaffold01188-snap-gene-0.34, maker-scaffold01200-augustus-gene-0.27,
maker-scaffold01211-augustus-gene-0.31, maker-scaffold01265-augustus-gene-0.32, maker-scaffold01279-augustus-gene-0.35, maker-scaffold01302-augustus-gene-0.35, maker-scaffold01320-augustus-gene-0.38, maker-scaffold01357-augustus-gene-0.49, maker-scaffold01376-snap-gene-0.41, maker-scaffold01379-snap-gene-0.48, maker-scaffold01389-augustus-gene-0.37, maker-scaffold01390-augustus-gene-0.32, maker-scaffold01395-snap-gene-0.43, maker-scaffold01409-augustus-gene-0.41, maker-scaffold01436-snap-gene-0.33, maker-scaffold01446-snap-gene-0.44, maker-scaffold01470-snap-gene-0.30, maker-scaffold01582-snap-gene-0.42, maker-scaffold01594-augustus-gene-0.20, maker-scaffold01601-snap-gene-0.37, maker-scaffold01612-snap-gene-0.21, maker-scaffold01633-augustus-gene-0.17, maker-scaffold01652-snap-gene-0.30, maker-scaffold01683-augustus-gene-0.30, maker-scaffold01684-snap-gene-0.36, maker-scaffold01733-augustus-gene-0.21, maker-scaffold01766-snap-gene-0.18,
maker-scaffold01799-augustus-gene-0.30, maker-scaffold01801-snap-gene-0.23, maker-scaffold01818-augustus-gene-0.25, maker-scaffold01844-snap-gene-0.18, maker-scaffold01890-augustus-gene-0.37, maker-scaffold01930-augustus-gene-0.27, maker-scaffold01946-snap-gene-0.44, maker-scaffold01973-augustus-gene-0.25, maker-scaffold02002-augustus-gene-0.36, maker-scaffold02029-augustus-gene-0.26, maker-scaffold02036-augustus-gene-0.37, maker-scaffold02061-augustus-gene-0.23, maker-scaffold02099-augustus-gene-0.27, maker-scaffold02143-snap-gene-0.30, maker-scaffold02154-augustus-gene-0.21, maker-scaffold02272-snap-gene-0.44, maker-scaffold02285-snap-gene-0.29, maker-scaffold02289-augustus-gene-0.29, maker-scaffold02303-augustus-gene-0.25, maker-scaffold02333-snap-gene-0.19, maker-scaffold02338-augustus-gene-0.23, maker-scaffold02450-augustus-gene-0.31, maker-scaffold02450-snap-gene-0.33, maker-scaffold02529-snap-gene-0.28, maker-scaffold02533-snap-gene-0.31,
maker-scaffold02535-snap-gene-0.28, maker-scaffold02551-augustus-gene-0.30, maker-scaffold02588-snap-gene-0.25, maker-scaffold02590-augustus-gene-0.11, maker-scaffold02613-snap-gene-0.25, maker-scaffold02695-augustus-gene-0.25, maker-scaffold02698-augustus-gene-0.21, maker-scaffold02715-snap-gene-0.23, maker-scaffold02793-snap-gene-0.25, maker-scaffold02811-snap-gene-0.21, maker-scaffold02825-augustus-gene-0.31, maker-scaffold02825-snap-gene-0.34, maker-scaffold02924-snap-gene-0.19, maker-scaffold02933-snap-gene-0.14, maker-scaffold03037-augustus-gene-0.30, maker-scaffold03046-augustus-gene-0.14, maker-scaffold03132-augustus-gene-0.16, maker-scaffold03163-snap-gene-0.18, maker-scaffold03267-augustus-gene-0.16, maker-scaffold03306-snap-gene-0.30, maker-scaffold03434-snap-gene-0.19, maker-scaffold03453-snap-gene-0.16, maker-scaffold03473-snap-gene-0.22, maker-scaffold03477-augustus-gene-0.14, maker-scaffold03479-snap-gene-0.25,
maker-scaffold03479-snap-gene-0.26, maker-scaffold03489-snap-gene-0.27, maker-scaffold03506-augustus-gene-0.17, maker-scaffold03510-snap-gene-0.14, maker-scaffold03548-snap-gene-0.20, maker-scaffold03568-augustus-gene-0.15, maker-scaffold03656-augustus-gene-0.17, maker-scaffold03703-augustus-gene-0.18, maker-scaffold03733-augustus-gene-0.20, maker-scaffold03748-augustus-gene-0.13, maker-scaffold03772-snap-gene-0.18, maker-scaffold03772-snap-gene-0.19, maker-scaffold03775-augustus-gene-0.15, maker-scaffold03775-augustus-gene-0.16, maker-scaffold03809-augustus-gene-0.15, maker-scaffold03830-augustus-gene-0.16, maker-scaffold03831-snap-gene-0.19, maker-scaffold03919-snap-gene-0.26, maker-scaffold03919-snap-gene-0.27, maker-scaffold03941-snap-gene-0.29, maker-scaffold03942-augustus-gene-0.12, maker-scaffold03955-augustus-gene-0.12, maker-scaffold04025-augustus-gene-0.23, maker-scaffold04025-snap-gene-0.30, maker-scaffold04068-augustus-gene-0.19,
maker-scaffold04070-snap-gene-0.13, maker-scaffold04084-augustus-gene-0.17, maker-scaffold04397-snap-gene-0.22, maker-scaffold04423-snap-gene-0.17, maker-scaffold04484-snap-gene-0.20, maker-scaffold04517-augustus-gene-0.19, maker-scaffold04586-snap-gene-0.14, maker-scaffold04872-snap-gene-0.13, maker-scaffold04875-augustus-gene-0.15, maker-scaffold04947-augustus-gene-0.13, maker-scaffold04950-snap-gene-0.22, maker-scaffold05039-augustus-gene-0.16, maker-scaffold05181-snap-gene-0.18, maker-scaffold05185-augustus-gene-0.7, maker-scaffold05234-snap-gene-0.16, maker-scaffold05272-augustus-gene-0.14, maker-scaffold05328-augustus-gene-0.12, maker-scaffold05377-snap-gene-0.17, maker-scaffold05404-augustus-gene-0.20, maker-scaffold05467-augustus-gene-0.16, maker-scaffold05560-augustus-gene-0.16, maker-scaffold05569-augustus-gene-0.17, maker-scaffold05703-augustus-gene-0.7, maker-scaffold05719-augustus-gene-0.15, maker-scaffold05799-augustus-gene-0.24,
maker-scaffold06000-augustus-gene-0.19, maker-scaffold06002-snap-gene-0.21, maker-scaffold06082-augustus-gene-0.16, maker-scaffold06088-augustus-gene-0.11, maker-scaffold06096-snap-gene-0.15, maker-scaffold06195-augustus-gene-0.7, maker-scaffold06216-augustus-gene-0.9, maker-scaffold06228-augustus-gene-0.6, maker-scaffold06239-augustus-gene-0.12, maker-scaffold06274-augustus-gene-0.11, maker-scaffold06285-snap-gene-0.14, maker-scaffold06300-snap-gene-0.23, maker-scaffold06363-snap-gene-0.18, maker-scaffold06385-snap-gene-0.18, maker-scaffold06406-snap-gene-0.11, maker-scaffold06424-augustus-gene-0.14, maker-scaffold06426-augustus-gene-0.4, maker-scaffold06783-snap-gene-0.11, maker-scaffold06897-snap-gene-0.10, maker-scaffold06965-augustus-gene-0.12, maker-scaffold07031-augustus-gene-0.14, maker-scaffold07070-augustus-gene-0.8, maker-scaffold07117-augustus-gene-0.11, maker-scaffold07243-snap-gene-0.13, maker-scaffold07259-snap-gene-0.11,
maker-scaffold07261-snap-gene-0.9, maker-scaffold07326-augustus-gene-0.11, maker-scaffold07487-augustus-gene-0.18, maker-scaffold07581-snap-gene-0.5, maker-scaffold07641-augustus-gene-0.14, maker-scaffold07883-augustus-gene-0.16, maker-scaffold07883-snap-gene-0.18, maker-scaffold08206-augustus-gene-0.12, maker-scaffold08279-snap-gene-0.14, maker-scaffold08299-augustus-gene-0.10, maker-scaffold08331-snap-gene-0.11, maker-scaffold08385-snap-gene-0.13, maker-scaffold08394-augustus-gene-0.10, maker-scaffold08471-snap-gene-0.8, maker-scaffold08499-augustus-gene-0.18, maker-scaffold08592-augustus-gene-0.3, maker-scaffold08676-snap-gene-0.16, maker-scaffold08956-augustus-gene-0.16, maker-scaffold09022-snap-gene-0.6, maker-scaffold09056-augustus-gene-0.9, maker-scaffold09200-augustus-gene-0.8, maker-scaffold09225-snap-gene-0.9, maker-scaffold09248-augustus-gene-0.7, maker-scaffold09427-snap-gene-0.8, maker-scaffold09429-augustus-gene-0.7,
maker-scaffold09521-snap-gene-0.13, maker-scaffold09547-snap-gene-0.11, maker-scaffold09625-snap-gene-0.10, maker-scaffold09912-augustus-gene-0.6, maker-scaffold09973-snap-gene-0.11, maker-scaffold10059-snap-gene-0.11, maker-scaffold10069-snap-gene-0.11, maker-scaffold10206-snap-gene-0.7, maker-scaffold10377-augustus-gene-0.9, maker-scaffold10519-snap-gene-0.6, maker-scaffold10676-augustus-gene-0.2, maker-scaffold10841-snap-gene-0.5, maker-scaffold10873-augustus-gene-0.15, maker-scaffold10973-snap-gene-0.10, maker-scaffold11061-augustus-gene-0.17, maker-scaffold11137-augustus-gene-0.6, maker-scaffold11200-augustus-gene-0.8, maker-scaffold11265-snap-gene-0.10, maker-scaffold11519-augustus-gene-0.3, maker-scaffold11532-augustus-gene-0.6, maker-scaffold11591-augustus-gene-0.11, maker-scaffold11950-augustus-gene-0.8, maker-scaffold12066-snap-gene-0.7, maker-scaffold12075-snap-gene-0.4, maker-scaffold12110-augustus-gene-0.12,
maker-scaffold12173-augustus-gene-0.10, maker-scaffold12264-snap-gene-0.6, maker-scaffold12295-snap-gene-0.8, maker-scaffold12842-augustus-gene-0.6, maker-scaffold12868-snap-gene-0.6, maker-scaffold12884-augustus-gene-0.4, maker-scaffold13116-snap-gene-0.9, maker-scaffold13217-augustus-gene-0.5, maker-scaffold13384-augustus-gene-0.12, maker-scaffold13630-augustus-gene-0.6, maker-scaffold13651-augustus-gene-0.6, maker-scaffold14199-snap-gene-0.8, maker-scaffold14432-snap-gene-0.9, maker-scaffold15005-augustus-gene-0.5, maker-scaffold15113-augustus-gene-0.5, maker-scaffold15276-snap-gene-0.2, maker-scaffold15613-snap-gene-0.6, maker-scaffold15716-augustus-gene-0.8, maker-scaffold15761-snap-gene-0.6, maker-scaffold15890-augustus-gene-0.3, maker-scaffold16083-augustus-gene-0.4, maker-scaffold16247-snap-gene-0.6, maker-scaffold16440-snap-gene-0.4, maker-scaffold16754-augustus-gene-0.6, maker-scaffold16894-snap-gene-0.9,
maker-scaffold16930-snap-gene-0.3, maker-scaffold17003-snap-gene-0.3, maker-scaffold17315-augustus-gene-0.5, maker-scaffold17735-snap-gene-0.7, maker-scaffold17743-snap-gene-0.3, maker-scaffold17883-snap-gene-0.6, maker-scaffold18081-snap-gene-0.5, maker-scaffold18118-snap-gene-0.3, maker-scaffold18280-snap-gene-0.5, maker-scaffold18347-snap-gene-0.3, maker-scaffold18811-snap-gene-0.6, maker-scaffold18901-snap-gene-0.4, maker-scaffold19045-snap-gene-0.5, maker-scaffold19225-snap-gene-0.7, maker-scaffold19247-snap-gene-0.14, maker-scaffold19345-augustus-gene-0.3, maker-scaffold19471-augustus-gene-0.4, maker-scaffold19597-snap-gene-0.4, maker-scaffold19662-augustus-gene-0.2, maker-scaffold19881-snap-gene-0.4, maker-scaffold20150-augustus-gene-0.2, maker-scaffold20208-snap-gene-0.4, maker-scaffold20635-snap-gene-0.5, maker-scaffold21213-snap-gene-0.2, maker-scaffold21703-snap-gene-0.4,
maker-scaffold21948-augustus-gene-0.1, maker-scaffold22696-snap-gene-0.5, maker-scaffold22806-augustus-gene-0.0, maker-scaffold22982-snap-gene-0.5, maker-scaffold22997-snap-gene-0.1, maker-scaffold23715-augustus-gene-0.2, maker-scaffold23975-augustus-gene-0.2, maker-scaffold26179-augustus-gene-0.0, maker-scaffold28248-augustus-gene-0.1, maker-scaffold28995-snap-gene-0.3, maker-scaffold29928-augustus-gene-0.0, maker-scaffold30235-augustus-gene-0.2, maker-scaffold30353-snap-gene-0.4, maker-scaffold31074-snap-gene-0.3, maker-scaffold31277-augustus-gene-0.3, maker-scaffold34918-snap-gene-0.2, maker-scaffold36553-augustus-gene-0.2, maker-scaffold38442-augustus-gene-0.2, maker-scaffold38601-augustus-gene-0.2, maker-scaffold38807-augustus-gene-0.2, maker-scaffold39213-augustus-gene-0.2, snap_masked-scaffold00113-abinit-gene-0.44, snap_masked-scaffold00181-abinit-gene-0.26, snap_masked-scaffold00218-abinit-gene-1.21, snap_masked-scaffold00363-abinit-gene-0.23,
snap_masked-scaffold00560-abinit-gene-0.15, snap_masked-scaffold00643-abinit-gene-0.24, snap_masked-scaffold00800-abinit-gene-0.36, snap_masked-scaffold01024-abinit-gene-0.28, snap_masked-scaffold01054-abinit-gene-0.29, snap_masked-scaffold01058-abinit-gene-1.5, snap_masked-scaffold01247-abinit-gene-0.32, snap_masked-scaffold01706-abinit-gene-0.18, snap_masked-scaffold01898-abinit-gene-0.15, snap_masked-scaffold02281-abinit-gene-0.9, snap_masked-scaffold02726-abinit-gene-0.13, snap_masked-scaffold03562-abinit-gene-0.5, snap_masked-scaffold04126-abinit-gene-0.11, snap_masked-scaffold04212-abinit-gene-0.17, snap_masked-scaffold04212-abinit-gene-0.20, snap_masked-scaffold04513-abinit-gene-0.4, snap_masked-scaffold05240-abinit-gene-0.9, snap_masked-scaffold05270-abinit-gene-0.6, snap_masked-scaffold05390-abinit-gene-0.5, snap_masked-scaffold05513-abinit-gene-0.13, snap_masked-scaffold05825-abinit-gene-0.6, snap_masked-scaffold05828-abinit-gene-0.12, snap_masked-scaffold06134-abinit-gene-0.15, snap_masked-scaffold06385-abinit-gene-0.6, snap_masked-scaffold06532-abinit-gene-0.12,
snap_masked-scaffold07519-abinit-gene-0.11, snap_masked-scaffold07554-abinit-gene-0.4, snap_masked-scaffold07704-abinit-gene-0.7, snap_masked-scaffold08247-abinit-gene-0.7, snap_masked-scaffold08452-abinit-gene-0.3, snap_masked-scaffold08706-abinit-gene-0.1, snap_masked-scaffold09211-abinit-gene-0.8, snap_masked-scaffold09573-abinit-gene-0.5, snap_masked-scaffold09705-abinit-gene-0.4, snap_masked-scaffold11098-abinit-gene-0.4, snap_masked-scaffold11196-abinit-gene-0.4, snap_masked-scaffold11236-abinit-gene-0.3, snap_masked-scaffold11425-abinit-gene-0.2, snap_masked-scaffold11610-abinit-gene-0.3, snap_masked-scaffold11938-abinit-gene-0.4, snap_masked-scaffold13253-abinit-gene-0.5, snap_masked-scaffold13401-abinit-gene-0.4, snap_masked-scaffold14421-abinit-gene-0.2, snap_masked-scaffold15233-abinit-gene-0.5, snap_masked-scaffold16197-abinit-gene-0.3, snap_masked-scaffold17693-abinit-gene-0.2, snap_masked-scaffold18525-abinit-gene-0.4, snap_masked-scaffold19599-abinit-gene-0.1, snap_masked-scaffold20888-abinit-gene-0.3, snap_masked-scaffold21168-abinit-gene-0.4,
snap_masked-scaffold22873-abinit-gene-0.1, snap_masked-scaffold28800-abinit-gene-0.1, snap_masked-scaffold29725-abinit-gene-0.1, snap_masked-scaffold33396-abinit-gene-0.1, snap_masked-scaffold38681-abinit-gene-0.1, snap_masked-scaffold41062-abinit-gene-0.1, snap_masked-scaffold41252-abinit-gene-0.0

Regulon: augustus_masked-scaffold05722-abinit-gene-0.0 targets
